Organism: Halomonas stenophila. Proteins placed by automatic annotation (unreviewed entries).

Other members. Genes: lspA (FHR97_002741, A0A7W5EUZ0)

Pathway: lipoprotein biosynthesis (signal peptide cleavage) (protein modification) in Halomonas stenophila.
